Organism: Helianthus annuus
Source: MapMan bin assignment (PLAZA 5.0)

Genes assigned to this bin (11):
HanXRQChr01g0017131, HanXRQChr01g0029611, HanXRQChr02g0041861, HanXRQChr03g0088481, HanXRQChr04g0105881, HanXRQChr05g0149521, HanXRQChr10g0280901, HanXRQChr11g0351721, HanXRQChr14g0449521, HanXRQChr15g0463491, HanXRQChr16g0510811

MapMan bin: Vesicle trafficking > endocytic trafficking > ubiquitylated cargo adaptation > ubiquitin adaptor protein (TOL)
Identifier: 22.4.3.1
Parent bin: Vesicle trafficking > endocytic trafficking > ubiquitylated cargo adaptation
